Pathway: Biosynthesis of unsaturated fatty acids - Rhodobiaceae bacterium SMS8
KEGG pathway rbs01040
Organism: Rhodobiaceae bacterium SMS8 (Prokaryotes > Bacteria > Alphaproteobacteria > unclassified Rhodobiaceae)
Genes are placed on KEGG's reference pathway by orthology. The organism may not use every step.
Only part of this genome's gene assignments is listed here.
Class: Metabolism > Lipid metabolism

Reactions
* Palmitoyl-CoA => Hexadecanoic acid. Palmitoyl-CoA + H2O <=> CoA + Hexadecanoic acid (R01274, EC 3.1.2.20). Catalysed by acyl-CoA thioesterase II: tesB (RHODOSMS8_01319).
